5-phospho-alpha-D-ribose 1-diphosphate biosynthesis in Capra hircus

Class: Metabolic intermediate biosynthesis. Proteins placed by automatic annotation (unreviewed entries).

Sub-pathway: 5-phospho-alpha-D-ribose 1-diphosphate from D-ribose 5-phosphate (route I)
Step 1 of 1: ribose-phosphate diphosphokinase (EC 2.7.6.1). Genes: PRPS2 (A0A452DSW8)
  D-ribose 5-phosphate + ATP = 5-phospho-alpha-D-ribose 1-diphosphate + AMP + H(+) [RHEA:15609]

Not placed at a step:
Other members. Genes: ENSCHIG00000008123.1 (A0A452DVX3), ENSCHIG00000008267.1 (A0A452DWG0), LOC102173923 (A0A452F2T1)
